Fatty acid biosynthesis in Colocasia esculenta

Class: Lipid metabolism. Proteins placed by automatic annotation (unreviewed entries).

Member: 3-oxoacyl-[acyl-carrier-protein] reductase (EC 1.1.1.100). Genes: Taro_016528 (A0A843UL02)
  a (3R)-hydroxyacyl-[ACP] + NADP(+) = a 3-oxoacyl-[ACP] + NADPH + H(+) [RHEA:17397]
Member: very-long-chain 3-oxoacyl-CoA synthase (EC 2.3.1.199). Genes: Taro_008650 (A0A843U3M6), Taro_011650 (A0A843UDA2), Taro_017122 (A0A843UQD0), Taro_023548 (A0A843V6S0), Taro_025356 (A0A843V979), Taro_028766 (A0A843VC60), Taro_030604 (A0A843VUH1), Taro_036917 (A0A843W2S7), Taro_054274 (A0A843XQ83)
  a very-long-chain acyl-CoA + malonyl-CoA + H(+) = a very-long-chain 3-oxoacyl-CoA + CO2 + CoA [RHEA:32727]
Member: very-long-chain (3R)-3-hydroxyacyl-CoA dehydratase (EC 4.2.1.134). Genes: Taro_006211 (A0A843TRV9), Taro_015330 (A0A843UH23), Taro_038102 (A0A843W7A5)
  a very-long-chain (3R)-3-hydroxyacyl-CoA = a very-long-chain (2E)-enoyl-CoA + H2O [RHEA:45812]
Other members. Genes: Taro_002290 (A0A843TKE2), Taro_003690 (A0A843TPN0), Taro_006404 (A0A843TV79), Taro_007958 (A0A843TWX9), Taro_006667 (A0A843TXP7), Taro_011096 (A0A843U9N4), Taro_048335 (A0A843WXX0), Taro_046414 (A0A843X7D6), Taro_054179 (A0A843XQB4), Taro_055191 (A0A843XSK7), Taro_055817 (A0A843XUQ6)
